TFB2M: predicted functional interactions
Reactome functional interaction network. Organism: Homo sapiens.

- TFB2M has a predicted functional interaction (classifier score) with TFB1M (0.94), TRMT10C (0.90).